UDP-alpha-D-glucuronate biosynthesis in Salinicola socius

Class: Nucleotide-sugar biosynthesis. Proteins placed by automatic annotation (unreviewed entries).

Sub-pathway: UDP-alpha-D-glucuronate from UDP-alpha-D-glucose
Step 1 of 1: UDP-glucose 6-dehydrogenase (EC 1.1.1.22). Genes: BTW07_13615 (A0A1Q8SQB8), BTW07_13725 (A0A1Q8SQD5), BTW07_03180 (A0A1Q8SVM3)
  UDP-alpha-D-glucose + 2 NAD(+) + H2O = UDP-alpha-D-glucuronate + 2 NADH + 3 H(+) [RHEA:23596]
